Organism: Thioclava atlantica. Proteins placed by automatic annotation (unreviewed entries).

Sub-pathway: S-methyl-5-thio-alpha-D-ribose 1-phosphate from S-methyl-5'-thioadenosine (phosphorylase route)
Step 1 of 1: S-methyl-5'-thioadenosine phosphorylase (EC 2.4.2.28). Genes: mtnP (DW2_06588, A0A085TY11)
  S-methyl-5'-thioadenosine + phosphate = 5-(methylsulfanyl)-alpha-D-ribose 1-phosphate + adenine [RHEA:11852]

Pathway: L-methionine biosynthesis via salvage pathway (amino-acid biosynthesis) in Thioclava atlantica.
